EMBL GEMs Desulfosporosinus youngiae DSM 17734: Citric Acid Cycle
Organism: Desulfosporosinus youngiae DSM 17734
10 reactions and 18 genes.
The model file names no subsystems; reactions are grouped by the subsystem or pathway that their identifiers have in BiGG, VMH, KEGG or MetaCyc, so a group may be only a fragment of its pathway.

1. Fumarase, EC 4.2.1.2
   Fumarate + H2O <-> L-Malate  (cytosol)
   Genes: WP_007787081.1 and WP_007787082.1

2. Malate dehydrogenase, EC 1.1.1.37
   L-Malate + NAD+ <-> H+ + NADH + Oxaloacetate  (cytosol)
   Genes: WP_007785254.1

3. Citrate synthase, EC 2.3.3.3
   Acetyl-CoA + H2O + Oxaloacetate -> Citrate + CoA + H+  (cytosol)
   Genes: WP_007785457.1

4. Aconitase, EC 4.2.1.3
   Citrate <-> Isocitrate  (cytosol)
   Genes: WP_042339791.1

5. Aconitase (half-reaction B, Isocitrate hydro-lyase), EC 4.2.1.3
   Cis-Aconitate + H2O <-> Isocitrate  (cytosol)
   Genes: WP_042339791.1

6. Isocitrate dehydrogenase (NADP), EC 1.1.1.42
   Isocitrate + NADP+ <-> 2-Oxoglutarate + CO2 + NADPH  (cytosol)
   Genes: WP_007781170.1

7. Aconitase (half-reaction A, Citrate hydro-lyase), EC 4.2.1.3
   Citrate <-> Cis-Aconitate + H2O  (cytosol)
   Genes: WP_042339791.1

8. Citrate lyase, EC 4.1.3.6
   Citrate -> Acetate + Oxaloacetate  (cytosol)
   Genes: (WP_007778274.1 and WP_007787085.1 and WP_042340087.1) or (WP_007787085.1 and WP_007787086.1 and WP_042340087.1)

9. Succinate dehydrogenase, EC 1.3.5.1
   FADH2 + Fumarate -> FAD + Succinate  (cytosol)
   Genes: WP_007782797.1 or (WP_007781631.1 and WP_007781635.1 and WP_007781637.1)

10. Succinyl-CoA synthetase (ADP-forming), EC 6.2.1.5
   ATP + CoA + Succinate <-> ADP + Phosphate + Succinyl-CoA  (cytosol)
   Genes: (WP_007779573.1 and WP_007779575.1) or (WP_007779573.1 and WP_007786077.1) or (WP_007779575.1 and WP_042339951.1) or (WP_007786077.1 and WP_042339951.1)